A KEGG organism pathway
Organism: Candidatus Arthromitus sp. SFB-rat-Yit (Prokaryotes > Bacteria > Clostridia > Neoarthromitus)
Derived from the reference map by orthology, which does not show that the pathway is active here.

[Reactions]
* L-Tyrosine => Iminoglycine. L-Tyrosine + S-Adenosyl-L-methionine + Reduced acceptor <=> Iminoglycine + 4-Cresol + 5'-Deoxyadenosine + L-Methionine + Acceptor (R10246, EC 4.1.99.19). Catalysed by 2-iminoacetate synthase: thiH (RATSFB_0773).
* Thiamin monophosphate => Thiamine. Thiamin monophosphate + H2O <=> Thiamine + Orthophosphate (R02135, EC 3.1.3.100). Catalysed by ribosome biogenesis GTPase / thiamine phosphate phosphatase: RATSFB_0504, rsgA (RATSFB_0998).
* Thiamine => Thiamin diphosphate. ATP + Thiamine <=> AMP + Thiamin diphosphate (R00619, EC 2.7.6.2). Catalysed by thiamine pyrophosphokinase: thi80 (RATSFB_0505).
* Thiamin diphosphate => Thiamin monophosphate. Thiamin diphosphate + H2O <=> Thiamin monophosphate + Orthophosphate (R00615, EC 3.6.1.-). Catalysed by ribosome biogenesis GTPase / thiamine phosphate phosphatase: RATSFB_0504, rsgA.
* Thiamin diphosphate => Thiamin triphosphate. Thiamin diphosphate + ADP <=> Thiamin triphosphate + AMP (R11319, EC 2.7.4.3). Catalysed by adenylate kinase: adk (RATSFB_1204).
* D-Glyceraldehyde 3-phosphate + Pyruvate => 1-Deoxy-D-xylulose 5-phosphate. Pyruvate + D-Glyceraldehyde 3-phosphate <=> 1-Deoxy-D-xylulose 5-phosphate + CO2 (R05636, EC 2.2.1.7). Catalysed by 1-deoxy-D-xylulose-5-phosphate synthase: RATSFB_0401.
* [Enzyme]-cysteine + L-Cysteine => [Enzyme]-S-sulfanylcysteine. [Enzyme]-cysteine + L-Cysteine <=> [Enzyme]-S-sulfanylcysteine + L-Alanine (R07460, EC 2.8.1.7). Catalysed by cysteine desulfurase: nifS (RATSFB_0702).

[Compounds on the reference map, across all species]
NAD+; Pyridoxal phosphate; Pyruvate; Glycine; Thiamin diphosphate; L-Tyrosine; L-Cysteine; D-Glyceraldehyde 3-phosphate; Thiamine; Thiamin monophosphate; 4-Amino-5-hydroxymethyl-2-methylpyrimidine; Thiamine acetic acid; Thiamin triphosphate; Aminoimidazole ribotide; 5-(2-Hydroxyethyl)-4-methylthiazole; 4-Methyl-5-(2-phosphooxyethyl)thiazole; 4-Amino-2-methyl-5-(phosphooxymethyl)pyrimidine; 4-Amino-5-hydroxymethyl-2-methylpyrimidine diphosphate; Thiamine aldehyde; 1-Deoxy-D-xylulose 5-phosphate; Iminoglycine; Sulfur-carrier protein; [Enzyme]-cysteine; [Enzyme]-S-sulfanylcysteine; Adenylyl-[sulfur-carrier protein]; Thiocarboxy-[sulfur-carrier protein]; N-Formyl-4-amino-5-aminomethyl-2-methylpyrimidine; 2-[(2R,5Z)-2-Carboxy-4-methylthiazol-5(2H)-ylidene]ethyl phosphate; 2-(2-Carboxy-4-methylthiazol-5-yl)ethyl phosphate; 4-Amino-5-aminomethyl-2-methylpyrimidine; ADP-5-ethyl-4-methylthiazole-2-carboxylate

Name of this pathway: Thiamine metabolism - Candidatus Arthromitus sp. SFB-rat-Yit
KEGG pathway asb00730
Class: Metabolism > Metabolism of cofactors and vitamins

[Related pathways]
* Glycolysis / Gluconeogenesis; Purine metabolism; Glycine, serine and threonine metabolism; Cysteine and methionine metabolism; Phenylalanine, tyrosine and tryptophan biosynthesis
